One subsystem of AGORA2 Lachnospiraceae nov ERR1022402, a genome-scale metabolic model of Lachnospiraceae nov ERR1022402, version 2.01: 19 reactions and 21 genes.
Reactions are grouped by the subsystem they have in other AGORA2 strains.

- 5-Deoxyadenosine + H2O → 5-deoxyribose + Adenine in the cytoplasm. 5-deoxyadenosine nuclosidase, no gene assigned.
- N(2)-acetyl-L-ornithine + 2-Oxoglutarate ⇌ 2-acetamido-5-oxopentanoate + L-glutamate in the cytoplasm. acetylornithine transaminase (EC 2.6.1.11), encoded by ERR1022402.contigs.RAST.CDS.595.
- ATP + L-glutamate → ADP + L-Glutamate 5-phosphate in the cytoplasm. glutamate 5-kinase (EC 2.7.2.11), encoded by ERR1022402.contigs.RAST.CDS.2564.
- L-Glutamate 5-phosphate + H+ + NADPH ⇌ L-Glutamate 5-semialdehyde + NADP+ + phosphate in the cytoplasm. Glutamate-5-semialdehyde dehydrogenase, reversible (EC 1.2.1.41), encoded by ERR1022402.contigs.RAST.CDS.2567.
- N(2)-acetyl-L-ornithine + L-glutamate ⇌ N-acetyl-L-glutamate(2-) + Ornithine in the cytoplasm. ornithine transacetylase (EC 2.3.1.35), encoded by ERR1022402.contigs.RAST.CDS.2020.
- N-acetyl-L-glutamate(2-) + ATP → N-acetyl-L-gamma-glutamyl phosphate(3-) + ADP in the cytoplasm. acetylglutamate kinase (EC 2.7.2.8), encoded by ERR1022402.contigs.RAST.CDS.596.
- Allophanate + H2O + 3 H+ → 2 CO2 + 2 Ammonium in the cytoplasm. allophanate hydrolase (EC 3.5.1.54), encoded by ERR1022402.contigs.RAST.CDS.2784 and ERR1022402.contigs.RAST.CDS.2783.
- 4-Guanidinobutanamide + H2O → 4-Guanidinobutanoate + Ammonium in the cytoplasm. amidase (EC 3.5.1.4), encoded by ERR1022402.contigs.RAST.CDS.218.
- H2O + 2-Phenylacetamide → Ammonium + phenylacetate in the cytoplasm. amidase (EC 3.5.1.4), encoded by ERR1022402.contigs.RAST.CDS.218.
- Acetamide + H2O → Acetate + Ammonium in the cytoplasm. amidase (EC 3.5.1.4), encoded by ERR1022402.contigs.RAST.CDS.218.
- Acrylamide + H2O → acrylate + Ammonium in the cytoplasm. amidase (EC 3.5.1.4), encoded by ERR1022402.contigs.RAST.CDS.218.
- ATP + CO2 + Ammonium ⇌ ADP + Carbamoyl phosphate + 2 H+ in the cytoplasm. Carbamate kinase (EC 2.7.2.2), encoded by ERR1022402.contigs.RAST.CDS.964.
- 2-Oxoglutarate + erythro-4-hydroxy-L-glutamate(1-) → 4-hydroxy-2-oxoglutarate(2-) + L-glutamate in the cytoplasm. L-Erythro-4-Hydroxyglutamate:2-Oxoglutarate Aminotransferase (EC 2.6.1.1), encoded by ERR1022402.contigs.RAST.CDS.885 or ERR1022402.contigs.RAST.CDS.299 or ERR1022402.contigs.RAST.CDS.90 or ERR1022402.contigs.RAST.CDS.1622 or ERR1022402.contigs.RAST.CDS.1522.
- 4-hydroxy-2-oxoglutarate(2-) ⇌ glyoxylate + Pyruvate in the cytoplasm. 2-dehydro-3-deoxy-phosphogluconate aldolase (EC 4.1.2.14), encoded by ERR1022402.contigs.RAST.CDS.1497 and ERR1022402.contigs.RAST.CDS.1497.
- 5-Methylthioadenosine + H2O → 5-Methylthio-D-ribose + Adenine in the cytoplasm. methylthioadenosine nucleosidase (EC 3.2.2.16), encoded by (ERR1022402.contigs.RAST.CDS.2040 or ERR1022402.contigs.RAST.CDS.1860) and (ERR1022402.contigs.RAST.CDS.2040 or ERR1022402.contigs.RAST.CDS.1860).
- 5-Methylthio-D-ribose + ATP → 5-Methylthio-5-deoxy-D-ribose 1-phosphate + ADP + H+ in the cytoplasm. 5-methylthioribose kinase (EC 2.7.1.100), encoded by ERR1022402.contigs.RAST.CDS.1857.
- 5-Methylthio-5-deoxy-D-ribose 1-phosphate ⇌ 5-Methylthio-5-deoxy-D-ribulose 1-phosphate in the cytoplasm. 5-Methylthioribose-1-Phosphate Isomerase (EC 5.3.1.23), encoded by ERR1022402.contigs.RAST.CDS.836.
- NADP+ + L-proline ⇌ 1-Pyrroline-5-carboxylate + 2 H+ + NADPH in the cytoplasm. L-ProlineNADP+ 5-oxidoreductase (EC 1.5.1.2), encoded by ERR1022402.contigs.RAST.CDS.2231 or ERR1022402.contigs.RAST.CDS.88.
- NAD+ + L-proline → 1-Pyrroline-5-carboxylate + 2 H+ + NADH in the cytoplasm. L-ProlineNAD+ 5-Oxidoreductase (EC 1.5.1.2, 1.5.99.8), encoded by ERR1022402.contigs.RAST.CDS.88 or ERR1022402.contigs.RAST.CDS.2231.

Subsystem: Arginine and proline metabolism